A KEGG organism pathway
Organism: Sinorhizobium sojae (Prokaryotes > Bacteria > Alphaproteobacteria > Sinorhizobium)
Genes are placed on KEGG's reference pathway by orthology. The organism may not use every step.

Reactions
L-Methionine => S-Adenosyl-L-methionine. Orthophosphate + Diphosphate + S-Adenosyl-L-methionine <=> ATP + L-Methionine + H2O (R00177, EC 2.5.1.6). Catalysed by S-adenosylmethionine synthetase: SJ05684_c00460.
cis-beta-D-Glucosyl-2-hydroxycinnamate => cis-2-Hydroxycinnamate. cis-beta-D-Glucosyl-2-hydroxycinnamate + H2O <=> cis-2-Hydroxycinnamate + D-Glucose (R04998, EC 3.2.1.21). Catalysed by beta-glucosidase: SJ05684_c29040.
3-Dehydroshikimate => 3,5-Dehydroshikimate. 3-Dehydroshikimate + NADP+ <=> 3,5-Dehydroshikimate + NADPH + H+ (R12885, EC 1.1.1.25). Catalysed by shikimate dehydrogenase: SJ05684_c33710.

The pathway described above: Biosynthesis of various plant secondary metabolites - Sinorhizobium sojae
KEGG pathway esj00999
Class: Metabolism > Biosynthesis of other secondary metabolites
